Organism: Microbacter margulisiae. Proteins placed by automatic annotation (unreviewed entries).

Sub-pathway: XMP from IMP
Step 1 of 1: IMP dehydrogenase (EC 1.1.1.205). Genes: guaB (FHX64_001507, A0A7W5DRQ5)
  IMP + NAD(+) + H2O = XMP + NADH + H(+) [RHEA:11708]

Pathway: XMP biosynthesis via de novo pathway (purine metabolism) in Microbacter margulisiae.
